Organism: Homo sapiens

Components:
1. TFAM (Transcription factor A, mitochondrial, UniProt Q00059)
2. ZNF672 (Zinc finger protein 672, UniProt Q499Z4)
3. CDC42BPA (Serine/threonine-protein kinase MRCK alpha, UniProt Q5VT25)
4. ZNF57 (Zinc finger protein 57, UniProt Q68EA5)
5. KCTD17 (BTB/POZ domain-containing protein KCTD17, UniProt Q8N5Z5)
6. FAM89A (Protein FAM89A, UniProt Q96GI7)
7. NLRP1 (NACHT, LRR and PYD domains-containing protein 1, UniProt Q9C000)
8. THAP9 (DNA transposase THAP9, UniProt Q9H5L6)
9. ZNF358 (Zinc finger protein 358, UniProt Q9NW07)
10. NARF (Nuclear prelamin A recognition factor, UniProt Q9UHQ1)
11. ZMYND8 (MYND-type zinc finger-containing chromatin reader ZMYND8, UniProt Q9ULU4)

hu.MAP: huMAP3_07891.1
Evidence: machine learning method evidence used in automatic assertion (ECO:0008004)

Complex: Predicted complex CDC42BPA-FAM89A-KCTD17-NARF and others
Complex Portal accession: CPX-25586